Organism: Schrenkiella parvula
Source: MapMan bin assignment (PLAZA 5.0)

Dynamin-like protein (2):
Sp3g27480, Sp7g31380

DRP3-recruiting factor (3):
Sp5g05470, Sp4g05360, Sp6g31250

Factor (3):
Sp4g24990, Sp1g05290, Sp5g04020

Mitochondrial fission factor (2):
Sp6g22890, Sp6g36700

Peroxisomal fission factor (6):
Sp1g34750 Sp5g02290 Sp4g27790 Sp1g00460 Sp5g14450 SpUn0092_0030

PEX11-repression factor (1):
Sp3g01440

MapMan bin: Cell cycle organisation > organelle division > mitochondrion and peroxisome division
Identifier: 13.6.2
Parent bin: Cell cycle organisation > organelle division
Child terms with annotated genes: Cell cycle organisation > organelle division > mitochondrion and peroxisome division > dynamin-like protein (DRP3) (2); Cell cycle organisation > organelle division > mitochondrion and peroxisome division > DRP3-recruiting factor (FIS1) (3); Cell cycle organisation > organelle division > mitochondrion and peroxisome division > division factor (PMD) (3); Cell cycle organisation > organelle division > mitochondrion and peroxisome division > mitochondrial fission factor (NETWORK/ELM1) (2); Cell cycle organisation > organelle division > mitochondrion and peroxisome division > peroxisomal fission factor (PEX11) (6); Cell cycle organisation > organelle division > mitochondrion and peroxisome division > PEX11-repression factor (FHA3) (1)
